Glutathione metabolism in Lactobacillus sp.
Subsystem of Lactobacillus sp. Marseille-P3519 strain Marseille-P3519 (Tjmoutinho/Lactobacillus), a genome-scale metabolic model of Lactobacillus sp.. It holds 4 reactions and 4 genes.
The model file names no subsystems; reactions are grouped by the subsystem or pathway that their identifiers have in BiGG, VMH, KEGG or MetaCyc, so a group may be only a fragment of its pathway.

1. L-cysteinylglycine dipeptidase, EC 3.4.11.1, 3.4.11.2, 3.4.11.23
   H2O + Cys-Gly ⇌ Glycine + L-Cysteine  (cytosol)
   Genes: 1926284_._3_._peg_._2028 or 1926284_._3_._peg_._1547

2. L-Glutamate:L-cysteine gamma-ligase (ADP-forming), EC 6.3.2.2
   ATP + L-Glutamate + L-Cysteine → ADP + Phosphate + H+ + gamma-Glutamylcysteine  (cytosol)
   Genes: 1926284_._3_._peg_._2019

3. Thiosulfate:thiol sulfurtransferase, EC 2.8.1.3
   2 GSH + H2S2O3 ⇌ H+ + Sulfite + Oxidized glutathione + H2S  (cytosol)
   Genes: 1926284_._3_._peg_._1394

4. glutathione:NADP+ oxidoreductase, EC 1.6.4.2, 1.8.1.7
   NADPH + H+ + Oxidized glutathione → NADP + 2 GSH  (cytosol)